Organism: Dioscorea dumetorum
Source: MapMan bin assignment (PLAZA 5.0)

Genes assigned to this bin (1):
- DDU689G0292

MapMan bin: Redox homeostasis > ascorbate-based redox regulation > ascorbate metabolism > L-galactose biosynthesis pathway > phosphomannomutase (PMM)
Identifier: 10.5.6.1.2
Parent bin: Redox homeostasis > ascorbate-based redox regulation > ascorbate metabolism > L-galactose biosynthesis pathway
